A KEGG organism pathway
Organism: Brachyspira murdochii (Prokaryotes > Bacteria > Spirochaetota > Brachyspira)
Projected from a reference pathway through KEGG orthologs, so not all of it need apply to this organism.

## Reactions
* Protoporphyrin => Heme. Protoporphyrin + Fe2+ <=> Heme + 2 H+ (R00310, EC 4.98.1.1). Catalysed by protoporphyrin/coproporphyrin ferrochelatase: Bmur_2206.
* Adenosyl cobyrinate hexaamide => Adenosyl cobinamide. ATP + Adenosyl cobyrinate hexaamide + (R)-1-Aminopropan-2-ol <=> ADP + Orthophosphate + Adenosyl cobinamide (R07302, EC 6.3.1.10). Catalysed by adenosylcobinamide-phosphate synthase: Bmur_1823.
* Adenosyl cobyrinate hexaamide => Adenosyl cobinamide phosphate. Adenosyl cobyrinate hexaamide + D-1-Aminopropan-2-ol O-phosphate + ATP <=> Adenosyl cobinamide phosphate + ADP + Orthophosphate (R06529, EC 6.3.1.10). Catalysed by adenosylcobinamide-phosphate synthase: Bmur_1823.
* N1-(5-Phospho-alpha-D-ribosyl)-5,6-dimethylbenzimidazole => alpha-Ribazole. N1-(5-Phospho-alpha-D-ribosyl)-5,6-dimethylbenzimidazole + H2O <=> alpha-Ribazole + Orthophosphate (R04594, EC 3.1.3.73). Catalysed by alpha-ribazole phosphatase: Bmur_1824.
* Coproporphyrin III => Fe-coproporphyrin III. Fe-coproporphyrin III + 2 H+ <=> Coproporphyrin III + Fe2+ (R11329, EC 4.99.1.9). Catalysed by protoporphyrin/coproporphyrin ferrochelatase: Bmur_2206.
* Bilirubin beta-diglucuronide => D-Urobilinogen. Bilirubin beta-diglucuronide + 2 H2O + 3 Reduced acceptor <=> D-Urobilinogen + 2 D-Glucuronate + 3 Acceptor (R04979, EC 3.2.1.31). Catalysed by beta-glucuronidase: Bmur_2041.

This pathway is Porphyrin metabolism - Brachyspira murdochii.
KEGG pathway brm00860
Class: Metabolism > Metabolism of cofactors and vitamins

Porphyrins are a group of chemical compounds with the backbone ring structure consisting of four linked pyrrole units. Metal complexes of porphyrins, as well as those of corrinoids with the one-carbon shorter ring structure, play important biological roles. They include iron-containing heme, magnesium-containing chlorophyll, nickel-containing coenzyme F430 and cobalt-containing cobamide (such as vitamin B12 coenzyme) as shown in this map.
